Organism: Vulcanisaeta distributa DSM 14429, genome GCF_000148385.1 (Crenarchaeota); 14 of 21 orthologous groups of one pathway present.

- SUI1, Translation initiation factor 1 (eIF-1/SUI1) (COG0023): VDIS_RS03155 (WP_013335766.1, 117 aa)
- Efp, Translation elongation factor P (EF-P)/translation initiation factor 5A (eIF-5A) (COG0231): VDIS_RS02625 (WP_013335662.1, 132 aa)
- InfA, Translation initiation factor IF-1 (COG0361): VDIS_RS11225 (WP_013337376.1, 105 aa)
- FusA, Translation elongation factor EF-G, a GTPase (COG0480): VDIS_RS06850 (WP_013336505.1, 739 aa)
- InfB, Translation initiation factor IF-2, a GTPase (COG0532): VDIS_RS10880 (WP_013337304.1, 598 aa)
- SUI2, Translation initiation factor 2, alpha subunit (eIF-2alpha) (COG1093): VDIS_RS10155 (WP_013337158.1, 283 aa)
- GCD2, Translation initiation factor 2B subunit, eIF-2B alpha/beta/delta family (COG1184): VDIS_RS08510 (WP_013336825.1, 284 aa)
- eRF1, Peptide chain release factor 1 (eRF1) (COG1503): VDIS_RS08725 (WP_245522494.1, 368 aa)
- GCD7, Translation initiation factor 2, beta subunit (eIF-2beta)/eIF-5 N-terminal domain (COG1601): VDIS_RS10570 (WP_013337241.1, 141 aa)
- TIF6, Translation initiation factor 6 (eIF-6) (COG1976): VDIS_RS06115 (WP_013336357.1, 226 aa)
- EFB1, Translation elongation factor EF-1beta (COG2092): VDIS_RS00250 (WP_013335191.1, 92 aa)
- SelB, Selenocysteine-specific translation elongation factor SelB (COG3276): VDIS_RS02415 (WP_013335620.1, 288 aa)
- TEF1, Translation elongation factor EF-1alpha (GTPase) (COG5256): VDIS_RS03460 (WP_013335822.1, 444 aa)
- GCD11, Translation initiation factor 2, gamma subunit (eIF-2gamma, GTPase) (COG5257): VDIS_RS03540 (WP_013335838.1, 414 aa)
Not found in this genome: TufA (COG0050), Pth (COG0193), PrfA (COG0216), Tsf (COG0264), InfC (COG0290), PrfB (COG1186), PrfC (COG4108)

Pathway or system: Translation factors.
